# Brast01G111200 targets

Organism: Brachypodium stacei
Source: PlantRegMap
Method: promoter motif matches that lie in conserved elements or pass the FunTFBS conservation filter

Targets with a functional binding site (FunTFBS) (2):
Brast01G097600, Brast04G210700

Targets with a motif in a conserved element (9):
Brast01G019500 Brast01G102000 Brast02G084500 Brast02G110000 Brast02G231400 Brast02G249100 Brast03G143900 Brast04G096200 Brast09G083400
